DNA replication in Solimicrobium silvestre

Class: Genetic information processing. Proteins placed by automatic annotation (unreviewed entries).

Member: ribonucleoside-diphosphate reductase (EC 1.17.4.1). Genes: S2091_3922 (A0A2S9GUH5), S2091_3921 (A0A2S9GUP5)
  a 2'-deoxyribonucleoside 5'-diphosphate + [thioredoxin]-disulfide + H2O = a ribonucleoside 5'-diphosphate + [thioredoxin]-dithiol [RHEA:23252]
